# Pantothenate and CoA biosynthesis - Schistocerca gregaria (desert locust)
KEGG pathway sgre00770
Organism: Schistocerca gregaria (desert locust) (Eukaryotes > Animals > Insects > other Insecta)
Genes are placed on KEGG's reference pathway by orthology. The organism may not use every step.
Class: Metabolism > Metabolism of cofactors and vitamins

## Coenzyme A biosynthesis, pantothenate => CoA (module M00120, complete in this genome)
Step 1: Pantothenate => D-4'-Phosphopantothenate. ATP + Pantothenate <=> ADP + D-4'-Phosphopantothenate (R03018, EC 2.7.1.33). Catalysed by type II pantothenate kinase: 126325855, fbl (126357156).
Step 2: D-4'-Phosphopantothenate => (R)-4'-Phosphopantothenoyl-L-cysteine. ATP + D-4'-Phosphopantothenate + L-Cysteine <=> AMP + Diphosphate + (R)-4'-Phosphopantothenoyl-L-cysteine (R04230, EC 6.3.2.51). Catalysed by phosphopantothenate---cysteine ligase (ATP): Ppcs (126293683).
Step 3: (R)-4'-Phosphopantothenoyl-L-cysteine => Pantetheine 4'-phosphate. (R)-4'-Phosphopantothenoyl-L-cysteine <=> Pantetheine 4'-phosphate + CO2 (R03269, EC 4.1.1.36). Catalysed by phosphopantothenoylcysteine decarboxylase: Ppcdc (126272378).
Step 4: Pantetheine 4'-phosphate <=> Dephospho-CoA. ATP + Pantetheine 4'-phosphate <=> Diphosphate + Dephospho-CoA (R03035, EC 2.7.7.3). Catalysed by phosphopantetheine adenylyltransferase / dephospho-CoA kinase: Ppat-Dpck (126354215).
Step 5: Dephospho-CoA => CoA. ATP + Dephospho-CoA <=> ADP + CoA (R00130, EC 2.7.1.24). Catalysed by phosphopantetheine adenylyltransferase / dephospho-CoA kinase: Ppat-Dpck.

## Pyrimidine degradation, uracil => beta-alanine, thymine => 3-aminoisobutanoate (module M00046, complete in this genome)
Step 1: Uracil <=> 5,6-Dihydrouracil. 5,6-Dihydrouracil + NADP+ <=> Uracil + NADPH + H+ (R00978, EC 1.3.1.2). Catalysed by dihydropyrimidine dehydrogenase (NADP+): su(r) (126297821).
Step 2: 5,6-Dihydrouracil => 3-Ureidopropionate. 5,6-Dihydrouracil + H2O <=> 3-Ureidopropionate (R02269, EC 3.5.2.2). Catalysed by dihydropyrimidinase: 126281437, CRMP (126292317), 126297691.
Step 3: 3-Ureidopropionate => beta-Alanine. 3-Ureidopropionate + H2O <=> beta-Alanine + CO2 + Ammonia (R00905, EC 3.5.1.6). Catalysed by beta-ureidopropionase: 126285300.
Step 4: New starting compound: Thymine => (R)-5,6-Dihydrothymine. (R)-5,6-Dihydrothymine + NADP+ <=> Thymine + NADPH + H+ (R01415, EC 1.3.1.2). Catalysed by dihydropyrimidine dehydrogenase (NADP+): su(r).
Step 5: (R)-5,6-Dihydrothymine => (R)-3-Ureidoisobutyrate. (R)-5,6-Dihydrothymine + H2O <=> (R)-3-Ureidoisobutyrate (R03055, EC 3.5.2.2). Catalysed by dihydropyrimidinase: 126281437, CRMP, 126297691.
Step 6: (R)-3-Ureidoisobutyrate => (R)-3-Amino-2-methylpropanoate. (R)-3-Ureidoisobutyrate + H2O <=> (R)-3-Amino-2-methylpropanoate + CO2 + Ammonia (R04666, EC 3.5.1.6). Catalysed by beta-ureidopropionase: 126285300.

## Further reactions
L-Valine <=> 3-Methyl-2-oxobutanoic acid. L-Valine + 2-Oxoglutarate <=> 3-Methyl-2-oxobutanoic acid + L-Glutamate (R01214, EC 2.6.1.42). Catalysed by branched-chain amino acid aminotransferase: Bcat (126282519).
L-Aspartate => beta-Alanine. L-Aspartate <=> beta-Alanine + CO2 (R00489, EC 4.1.1.11). Catalysed by sulfinoalanine decarboxylase / aspartate 1-decarboxylase: 126268126, 126348887, black (126354995).
3-Aminopropanal => beta-Alanine. 3-Aminopropanal + NAD+ + H2O <=> beta-Alanine + NADH + H+ (R00904, EC 1.2.1.3). Catalysed by aldehyde dehydrogenase (NAD+): Aldh (126281446), 126282043, 126282050.
Pantetheine => Pantetheine 4'-phosphate. ATP + Pantetheine <=> ADP + Pantetheine 4'-phosphate (R02971, EC 2.7.1.33). Catalysed by type II pantothenate kinase: 126325855, fbl.
N-((R)-Pantothenoyl)-L-cysteine => (R)-4'-Phosphopantothenoyl-L-cysteine. ATP + N-((R)-Pantothenoyl)-L-cysteine <=> ADP + (R)-4'-Phosphopantothenoyl-L-cysteine (R04391, EC 2.7.1.33). Catalysed by type II pantothenate kinase: 126325855, fbl.

## Modules complete in this genome
Pyrimidine degradation, uracil => beta-alanine, thymine => 3-aminoisobutanoate (M00046)
Coenzyme A biosynthesis, pantothenate => CoA (M00120)
